Citric Acid Cycle in Sulfitobacter noctilucicola NB 77
Subsystem of EMBL GEMs Sulfitobacter noctilucicola NB 77, a genome-scale metabolic model of Sulfitobacter noctilucicola NB 77. It holds 10 reactions and 10 genes.
The model file names no subsystems; reactions are grouped by the subsystem or pathway that their identifiers have in BiGG, VMH, KEGG or MetaCyc, so a group may be only a fragment of its pathway.

reaction | equation | compartment | EC | gene rule | PMID
Oxoglutarate dehydrogenase (dihydrolipoamide S-succinyltransferase) | CoA + S Succinyldihydrolipoamide -> Succinyl-CoA + Dihydrolipoamide | cytosol | 2.3.1.61 | WP_025056065.1 | -
Succinyl-CoA synthetase (ADP-forming) | ATP + CoA + Succinate <-> ADP + Phosphate + Succinyl-CoA | cytosol | 6.2.1.5 | WP_025056069.1 and WP_025056074.1 | -
Fumarase | Fumarate + H2O <-> L-Malate | cytosol | 4.2.1.2 | WP_025057279.1 | -
Malate dehydrogenase | L-Malate + NAD+ <-> H+ + NADH + Oxaloacetate | cytosol | 1.1.1.37 | WP_025056082.1 or WP_081780736.1 | -
Citrate synthase | Acetyl-CoA + H2O + Oxaloacetate -> Citrate + CoA + H+ | cytosol | 2.3.3.3 | WP_025057101.1 | -
Aconitase | Citrate <-> Isocitrate | cytosol | 4.2.1.3 | WP_025056522.1 | -
Aconitase (half-reaction B, Isocitrate hydro-lyase) | Cis-Aconitate + H2O <-> Isocitrate | cytosol | 4.2.1.3 | WP_025056522.1 | -
Isocitrate dehydrogenase (NADP) | Isocitrate + NADP+ <-> 2-Oxoglutarate + CO2 + NADPH | cytosol | 1.1.1.42 | WP_025057391.1 | -
Aconitase (half-reaction A, Citrate hydro-lyase) | Citrate <-> Cis-Aconitate + H2O | cytosol | 4.2.1.3 | WP_025056522.1 | -
Succinate dehydrogenase | FADH2 + Fumarate -> FAD + Succinate | cytosol | 1.3.5.1 | WP_025057145.1 | -